# Virion - Lassa virus and SFTS virus - Arvicola amphibius (Eurasian water vole)
KEGG pathway aamp03273
Organism: Arvicola amphibius (Eurasian water vole) (Eukaryotes > Animals > Mammals > Rodents)
Genes are placed on KEGG's reference pathway by orthology. The organism may not use every step.
Class: Genetic Information Processing > Information processing in viruses

[Genes]
* Dag1 (119810230): dystroglycan 1 [K06265]
* Tfrc (119824741): transferrin receptor protein 1 isoform X1 [K06503]
* Lamp2 (119804585): lysosome-associated membrane glycoprotein 2 isoform X1 [K06528]
* Lamp1 (119811301): lysosome-associated membrane glycoprotein 1 isoform X1 [K06528]
* 119824403: LOW QUALITY PROTEIN: CD209 antigen-like protein D [K06563]
* 119824404: CD209 antigen-like protein E [K06563]
* 119824405: CD209 antigen-like protein C [K06563]
* 119824824: CD209 antigen-like protein B [K06563]
* 119824887: CD209 antigen-like protein C isoform X1 [K06563]
* 119825073: CD209 antigen-like protein E [K06563]
* 119825134: CD209 antigen-like protein A [K06563]
* 119825143: CD209 antigen-like protein E [K06563]
* 119825215: CD209 antigen-like protein C [K06563]
* 119825522: CD209 antigen-like protein E [K06563]
* Nrp2 (119820765): neuropilin 2 [K06819]
* Myh14 (119802553): myosin-14 [K10352]
* Myh11 (119811342): myosin-11 isoform X2 [K10352]
* Myh10 (119811693): myosin-10 [K10352]
* Myh9 (119822569): myosin-9 [K10352]
* Pcdh9 (119800246): protocadherin-9 isoform X1 [K16498]
* Pcdh20 (119800515): protocadherin-20 [K16498]
* Pcdh11x (119805174): protocadherin-11 X-linked isoform X1 [K16498]
* Pcdh7 (119805488): protocadherin-7 [K16498]
* Pcdh1 (119814177): protocadherin-1 isoform X1 [K16498]
